Organism: Roseateles puraquae. Proteins placed by automatic annotation (unreviewed entries).

Member: acyl phosphate:glycerol-3-phosphate acyltransferase (EC 2.3.1.275). Genes: plsY (CDO81_14510, A0A254N816)
  an acyl phosphate + sn-glycerol 3-phosphate = a 1-acyl-sn-glycero-3-phosphate + phosphate [RHEA:34075]
Member: phosphate acyltransferase (EC 2.3.1.274). Genes: plsX (CDO81_12870, A0A254N5S3)
  a fatty acyl-[ACP] + phosphate = an acyl phosphate + holo-[ACP] [RHEA:42292]

Pathway: phospholipid metabolism (lipid metabolism) in Roseateles puraquae.
